Murein Biosynthesis in Kitasatospora setae KM 6054
Subsystem of EMBL GEMs Kitasatospora setae KM 6054, a genome-scale metabolic model of Kitasatospora setae KM 6054. It holds 10 reactions and 7 genes.
The model file names no subsystems; reactions are grouped by the subsystem or pathway that their identifiers have in BiGG, VMH, KEGG or MetaCyc, so a group may be only a fragment of its pathway.

1. Murein D,D-carboxypeptidase (murein5p3p) (periplasm) (MDDCP5pp), EC 3.4.16.4
   H2O + Two linked disacharide pentapeptide and tripeptide murein units (uncrosslinked, middle of chain) → D-Alanine + Two linked disacharide tetrapeptide and tripeptide murein units (uncrosslinked, middle of chain)  (periplasm)
   Genes: WP_014137625.1 or WP_051055781.1 or WP_081539275.1

2. Murein polymerizing transglycosylase (MPTG)
   2 Undecaprenyl-diphospho-N-acetylmuramoyl-(N-acetylglucosamine)-L-ala-D-glu-meso-2,6-diaminopimeloyl-D-ala-D-ala [cytosol] → 2 H+ [cytosol] + 2 Undecaprenyl diphosphate [cytosol] + Two linked disacharide pentapeptide murein units (uncrosslinked, middle of chain) [periplasm]
   Genes: WP_014135270.1 or WP_014135899.1 or WP_014139050.1

3. Murein crosslinking transpeptidase 1A:(A2pm->D-ala) (periplasm) (MCTP1App)
   Two linked disacharide pentapeptide murein units (uncrosslinked, middle of chain) → D-Alanine + Two disacharide linked murein units, pentapeptide crosslinked tetrapeptide (A2pm->D-ala) (middle of chain)  (periplasm)
   Genes: WP_014135739.1 or WP_014139050.1

4. Murein D,D-carboxypeptidase (murein5px4p) (periplasm) (MDDCP1pp), EC 3.4.16.4
   H2O + Two disacharide linked murein units, pentapeptide crosslinked tetrapeptide (A2pm->D-ala) (middle of chain) → D-Alanine + Two disacharide linked murein units, tetrapeptide corsslinked tetrapeptide (A2pm->D-ala) (middle of chain)  (periplasm)
   Genes: WP_014137625.1 or WP_051055781.1 or WP_081539275.1

5. Murein crosslinking transpeptidase 1B:(A2pm->A2pm) (periplasm) (MCTP1Bpp)
   Two linked disacharide pentapeptide murein units (uncrosslinked, middle of chain) → D-Alanyl-D-alanine + Two disacharide linked murein units, pentapeptide corsslinked tripeptide (A2pm->A2pm) (middle of chain)  (periplasm)
   Genes: WP_014135739.1 or WP_014139050.1

6. Murein D,D-carboxypeptidase (murein5p5p) (periplasm) (MDDCP3pp), EC 3.4.16.4
   H2O + Two linked disacharide pentapeptide murein units (uncrosslinked, middle of chain) → D-Alanine + Two linked disacharide pentapeptide and tetrapeptide murein units (uncrosslinked, middle of chain)  (periplasm)
   Genes: WP_014137625.1 or WP_051055781.1 or WP_081539275.1

7. Murein D,D-carboxypeptidase (murein5p4p) (periplasm) (MDDCP4pp), EC 3.4.16.4
   H2O + Two linked disacharide pentapeptide and tetrapeptide murein units (uncrosslinked, middle of chain) → D-Alanine + Two linked disacharide tetrapeptide murein units (uncrosslinked, middle of chain)  (periplasm)
   Genes: WP_014137625.1 or WP_051055781.1 or WP_081539275.1

8. Murein polymerizing transglycosylase 2 (three linked units) (MPTG2)
   Undecaprenyl-diphospho-N-acetylmuramoyl-(N-acetylglucosamine)-L-ala-D-glu-meso-2,6-diaminopimeloyl-D-ala-D-ala [cytosol] + Two linked disacharide pentapeptide murein units (uncrosslinked, middle of chain) [periplasm] → H+ [cytosol] + Undecaprenyl diphosphate [cytosol] + Three linked disacharide pentapeptide murein units (uncrosslinked, middle of chain) [periplasm]
   Genes: WP_014139050.1

9. Murein crosslinking transpeptidase 1A:(A2pm->D-ala) (periplasm) (MCTP2App)
   Three linked disacharide pentapeptide murein units (uncrosslinked, middle of chain) → 2 D-Alanine + Three disacharide linked murein units (pentapeptide crosslinked tetrapeptide (A2pm->D-ala) tetrapeptide corsslinked tetrapeptide (A2pm->D-ala)) (middle of chain)  (periplasm)
   Genes: WP_014135739.1 or WP_014139050.1

10. Murein D,D-carboxypeptidase (murein5px4px4p) (periplasm) (MDDCP2pp), EC 3.4.16.4
   H2O + Three disacharide linked murein units (pentapeptide crosslinked tetrapeptide (A2pm->D-ala) tetrapeptide corsslinked tetrapeptide (A2pm->D-ala)) (middle of chain) → D-Alanine + Three disacharide linked murein units (tetrapeptide crosslinked tetrapeptide (A2pm->D-ala) & tetrapeptide corsslinked tetrapeptide (A2pm->D-ala)) (middle of chain)  (periplasm)
   Genes: WP_014137625.1 or WP_051055781.1 or WP_081539275.1

Genes: WP_014135739.1, WP_014139050.1, WP_014137625.1, WP_051055781.1, WP_081539275.1, WP_014135270.1, WP_014135899.1